Transport in Sphingomonas mali NBRC 15500
Subsystem of EMBL GEMs Sphingomonas mali NBRC 15500, a genome-scale metabolic model of Sphingomonas mali NBRC 15500. It holds 65 reactions and 40 genes.
The model file names no subsystems; reactions are grouped by the subsystem or pathway that their identifiers have in BiGG, VMH, KEGG or MetaCyc, so a group may be only a fragment of its pathway.

1. 2 Phosphoglycolate transport inout via proton symport (2PGLYCt6)
   H+ [extracellular space] + 2-Phosphoglycolate [extracellular space] ⇌ 2-Phosphoglycolate [cytosol] + H+ [cytosol]

2. N-Acetyl-D-glucosamine transport via PEP:Pyr PTS (ACGApts)
   Phosphoenolpyruvate [cytosol] + N-Acetyl-D-glucosamine [extracellular space] → N-Acetyl-D-glucosamine 6-phosphate [cytosol] + Pyruvate [cytosol]
   Genes: WP_066819886.1 and WP_066820963.1 and WP_066823486.1

3. Adenosine transport in via proton symport (ADNt2)
   Adenosine [extracellular space] + H+ [extracellular space] → Adenosine [cytosol] + H+ [cytosol]
   Genes: WP_066826015.1

4. L-arabinose transport via proton symport (ARBt2r)
   L-Arabinose [extracellular space] + H+ [extracellular space] ⇌ L-Arabinose [cytosol] + H+ [cytosol]
   Genes: WP_066819351.1 or WP_066819513.1

5. L aspartate reversible transport via proton symport (ASPt2r)
   L-Aspartate [extracellular space] + H+ [extracellular space] ⇌ L-Aspartate [cytosol] + H+ [cytosol]
   Genes: WP_066827708.1

6. Cadminum transport out via antiport (CD2t4)
   Cadmium [cytosol] + H+ [extracellular space] + Potassium [extracellular space] → H+ [cytosol] + Potassium [cytosol] + Cadmium [extracellular space]
   Genes: WP_066820980.1

7. Cellobiose transport via PEP:Pyr PTS (CELLBpts_1)
   Phosphoenolpyruvate [cytosol] + Cellobiose [extracellular space] → Pyruvate [periplasm] + 6pgg c [cytosol]

8. Choline sulfate transport in via ABC system (CHOLSabc_1)
   ATP [cytosol] + H2O [cytosol] + Choline sulfate [extracellular space] → ADP [cytosol] + H+ [cytosol] + Phosphate [cytosol] + Choline sulfate [cytosol]

9. Citrate transport via acetate antiport (CITACt)
   Acetate [cytosol] + Citrate [extracellular space] → Citrate [cytosol] + Acetate [extracellular space]
   Genes: WP_066826226.1

10. Citrate transport in via Ni complex (CITt12)
   Citrate [extracellular space] + H+ [extracellular space] + Nickel [extracellular space] → Citrate [cytosol] + H+ [cytosol] + Nickel [cytosol]

11. COAt
   Coenzyme A [extracellular space] ⇌ Coenzyme A [cytosol]

12. Cobalt (Co+2) transport via diffusion (extracellular to cytoplasm) (COBALTt5)
   Co2+ [cytosol] ⇌ Co2+ [extracellular space]
   Genes: WP_066822134.1

13. L cystine transport via ABC system (CYSTabc)
   ATP [cytosol] + H2O [cytosol] + L-Cystathionine [extracellular space] → ADP [cytosol] + L-Cystathionine [cytosol] + H+ [cytosol] + Phosphate [cytosol]

14. Cytidine transport in via proton symport (CYTDt2)
   Cytidine [extracellular space] + H+ [extracellular space] → Cytidine [cytosol] + H+ [cytosol]
   Genes: WP_066826015.1

15. Dextrin transport in via proton symport (DEXTRINt2)
   H+ [extracellular space] + Dextrin [extracellular space] → H+ [cytosol] + Dextrin [cytosol]

16. Iron (II) transport via ABC system (FE2abc)
   ATP [cytosol] + H2O [cytosol] + Fe2+ [extracellular space] → ADP [cytosol] + Fe2+ [cytosol] + H+ [cytosol] + Phosphate [cytosol]
   Genes: WP_066816490.1

17. Iron  III  dicitrate transport via ABC system (FEDCabc)
   ATP [cytosol] + H2O [cytosol] + 2 Citrate [extracellular space] + Fe3+ [extracellular space] → ADP [cytosol] + 2 Citrate [cytosol] + Fe3+ [cytosol] + H+ [cytosol] + Phosphate [cytosol]
   Genes: WP_066819655.1 or WP_084250288.1

18. Folate transport via proton simport (FOLt)
   H+ [extracellular space] + Folate [extracellular space] ⇌ H+ [cytosol] + Folate [cytosol]

19. D-fructose transport via PEP:Pyr PTS (FRUpts)
   Phosphoenolpyruvate [cytosol] + D-Fructose [extracellular space] → D-Fructose 1-phosphate [cytosol] + Pyruvate [cytosol]
   Genes: WP_066824192.1

20. D-fructose transport in via proton symport (periplasm) (FRUt3)
   D-Fructose [periplasm] + H+ [periplasm] → D-Fructose [cytosol] + H+ [cytosol]
   Genes: WP_066826345.1

21. Fumarate reversible transport via symport (FUMt2r)
   Fumarate [extracellular space] + H+ [extracellular space] ⇌ Fumarate [cytosol] + H+ [cytosol]
   Genes: WP_066822492.1

22. D-galactonate transport via proton symport, reversible (GALCTNt2r)
   D-Galactonate [extracellular space] + H+ [extracellular space] ⇌ D-Galactonate [cytosol] + H+ [cytosol]
   Genes: WP_066816822.1 or WP_084250238.1

23. D galactose transport in via proton symport (GALt2)
   D-Galactose [extracellular space] + H+ [extracellular space] → D-Galactose [cytosol] + H+ [cytosol]
   Genes: WP_066816089.1 or WP_066819513.1

24. D-galacturonate transport via proton symport, reversible (GALURt2r)
   D-Galacturonate [extracellular space] + H+ [extracellular space] ⇌ D-Galacturonate [cytosol] + H+ [cytosol]
   Genes: WP_066816022.1 or WP_066816822.1 or WP_066819512.1

25. D-gluconate transport via proton symport, reversible (GLCNt2r)
   D-Gluconate [extracellular space] + H+ [extracellular space] ⇌ D-Gluconate [cytosol] + H+ [cytosol]

26. D-glucuronate transport via proton symport, reversible (GLCURt2r)
   D-Glucuronate [extracellular space] + H+ [extracellular space] ⇌ D-Glucuronate [cytosol] + H+ [cytosol]
   Genes: WP_066816022.1 or WP_066816822.1 or WP_066819512.1

27. Glucan transport via ATP transporter (GLUCAN2abc)
   ATP [cytosol] + H2O [cytosol] + Beta-1,3/1,4-glucan (Barley, n=6, Glc beta1->3,4 Glc) [extracellular space] → ADP [cytosol] + H+ [cytosol] + Phosphate [cytosol] + Beta-1,3/1,4-glucan (Barley, n=6, Glc beta1->3,4 Glc) [cytosol]

28. Glucan transport via ATP transporter (GLUCANabc)
   ATP [cytosol] + H2O [cytosol] + Beta-1,3/1,4-glucan (Barley, n=4, Glc beta1->3,4 Glc) [extracellular space] → ADP [cytosol] + H+ [cytosol] + Phosphate [cytosol] + Beta-1,3/1,4-glucan (Barley, n=4, Glc beta1->3,4 Glc) [cytosol]

29. L glutamate transport via proton symport  reversible (GLUt2r)
   L-Glutamate [extracellular space] + H+ [extracellular space] ⇌ L-Glutamate [cytosol] + H+ [cytosol]
   Genes: WP_066819740.1 or WP_066822492.1 or WP_066827708.1

30. Na+/glutamate symport (GLUt4)
   L-Glutamate [extracellular space] + Sodium [extracellular space] → L-Glutamate [cytosol] + Sodium [cytosol]
   Genes: WP_066819740.1 or WP_066822492.1

31. Glycine betaine transport via proton symport, reversible (GLYBt2r)
   Glycine betaine [extracellular space] + H+ [extracellular space] ⇌ Glycine betaine [cytosol] + H+ [cytosol]

32. H2CO3TP
   Carbonic acid [extracellular space] ⇌ Carbonic acid [cytosol]

33. Hexanesulfonate transport via ABC system (HEXSabc)
   ATP [cytosol] + H2O [cytosol] + Hexanesulfonate [extracellular space] → ADP [cytosol] + H+ [cytosol] + Phosphate [cytosol] + Hexanesulfonate [cytosol]

34. Ydroxyphenylacetate transport in via proton symporter (HPACt2r)
   H+ [extracellular space] + 4-Hydroxyphenylacetate [extracellular space] ⇌ H+ [cytosol] + 4-Hydroxyphenylacetate [cytosol]
   Genes: WP_084250036.1

35. Indoleacetaldehyde transport  extracellular (ID3ACALDt)
   Indole 3 acetaldehyde [cytosol] ⇌ Indole 3 acetaldehyde [extracellular space]

36. Inositol transport in via proton symport (INSTt2)
   H+ [extracellular space] + Myo-Inositol [extracellular space] ⇌ H+ [cytosol] + Myo-Inositol [cytosol]
   Genes: WP_066819513.1

37. Laminoribiose transport via ABC-transporter (LMN2abc)
   ATP [cytosol] + H2O [cytosol] + Laminaribiose [extracellular space] → ADP [cytosol] + H+ [cytosol] + Phosphate [cytosol] + Laminaribiose [cytosol]

38. L malate reversible transport via proton symport (MALt2r)
   H+ [extracellular space] + L-Malate [extracellular space] ⇌ H+ [cytosol] + L-Malate [cytosol]
   Genes: WP_066822492.1 or WP_066826226.1

39. Malate transport via diffusion (periplasm to cytosol) (MALtpp)
   H+ [periplasm] + L-Malate [periplasm] ⇌ H+ [cytosol] + L-Malate [cytosol]

40. MALTHPabc
   ATP [cytosol] + H2O [cytosol] + Maltoheptaose [extracellular space] → ADP [cytosol] + H+ [cytosol] + Maltoheptaose [cytosol] + Phosphate [cytosol]

41. Mannotetraose transport via ABC transporter (MANTTRabc)
   ATP [cytosol] + H2O [cytosol] + Mannotetraose [extracellular space] → ADP [cytosol] + H+ [cytosol] + Phosphate [cytosol] + Mannotetraose [cytosol]

42. Magnesium transport via ABC system (MG2abc), EC 3.6.3.2
   ATP [cytosol] + H2O [cytosol] + Magnesium [extracellular space] → ADP [cytosol] + H+ [cytosol] + Magnesium [cytosol] + Phosphate [cytosol]
   Genes: WP_066816580.1

43. Magnesium transport in/out via permease (no H+) (MGt5)
   Magnesium [extracellular space] → Magnesium [cytosol]
   Genes: WP_066820036.1 or WP_066822134.1

44. Manganese transport in via proton symport (MNt2)
   H+ [extracellular space] + Mn2+ [extracellular space] → H+ [cytosol] + Mn2+ [cytosol]
   Genes: WP_066827157.1 or WP_084250297.1

45. Sodium proton antiporter (H:NA is 2) (NAt3_2)
   Sodium [cytosol] + 2 H+ [extracellular space] → 2 H+ [cytosol] + Sodium [extracellular space]
   Genes: WP_066820124.1

46. Nitrate transport in via proton symport (NO3t2)
   H+ [extracellular space] + Nitrate [extracellular space] → H+ [cytosol] + Nitrate [cytosol]
   Genes: WP_066826833.1

47. O-antigen unit (O5) translocase (OAO5t3pp)
   H+ [periplasm] + Undecaprenyl diphosphate galactose-rhamnose-mannose-abequose-acetyl [cytosol] → H+ [cytosol] + Undecaprenyl diphosphate galactose-rhamnose-mannose-abequose-acetyl [periplasm]

48. O-antigen unit (O5) translocase (OAO5t3ex)
   Undecaprenyl diphosphate galactose-rhamnose-mannose-abequose-acetyl [periplasm] → Undecaprenyl diphosphate galactose-rhamnose-mannose-abequose-acetyl [extracellular space]

49. Octadecanoate transport via proton symport (OCDCAt2pp)
   H+ [periplasm] + Octadecanoate (n-C18:0) [periplasm] → H+ [cytosol] + Octadecanoate (n-C18:0) [cytosol]
   Genes: WP_084250495.1

50. Octadecenoate transport via proton symport (OCDCEAt2pp)
   H+ [periplasm] + Octadecenoate (n-C18:1) [periplasm] → H+ [cytosol] + Octadecenoate (n-C18:1) [cytosol]
   Genes: WP_084250495.1

51. Pdima translocase (PDIMAT)
   Phthiocerol dimycocerosate A (Mtb) [cytosol] → Phthiocerol dimycocerosate A (Mtb) [extracellular space]

52. Phosphate transport via ABC system (PIabc), EC 3.6.3.27
   ATP [cytosol] + H2O [cytosol] + Phosphate [extracellular space] → ADP [cytosol] + H+ [cytosol] + 2 Phosphate [cytosol]
   Genes: WP_084250079.1

53. QUINtex
   Quinate [extracellular space] ⇌ Quinate [periplasm]
   Genes: WP_066827085.1

54. SKMt2
   H+ [extracellular space] + Shikimate [extracellular space] ⇌ H+ [cytosol] + Shikimate [cytosol]
   Genes: WP_066820511.1

55. Sulfate transport in via proton symport (SO4t2)
   H+ [extracellular space] + Sulfate [extracellular space] → H+ [cytosol] + Sulfate [cytosol]
   Genes: WP_066816398.1 or WP_066819188.1

56. Sulfur diffusion (St)
   Sulfur [extracellular space] ⇌ Sulfur [cytosol]
   Genes: none (spontaneous)

57. Tartrate/succinate antiporter (TARTRt7)
   Succinate [cytosol] + L-tartrate [extracellular space] ⇌ L-tartrate [cytosol] + Succinate [extracellular space]
   Genes: WP_084250036.1

58. Taurine transport via ABC system (TAURabc), EC 3.6.3.36
   ATP [cytosol] + H2O [cytosol] + Taurine [extracellular space] → ADP [cytosol] + H+ [cytosol] + Phosphate [cytosol] + Taurine [cytosol]
   Genes: WP_066819287.1 and WP_066819295.1 and WP_084250117.1

59. Thymidine transport in via proton symport (THMDt2)
   H+ [extracellular space] + Thymidine [extracellular space] → H+ [cytosol] + Thymidine [cytosol]
   Genes: WP_066826015.1

60. Thymine transport inout via proton symport (THMt6)
   H+ [extracellular space] + Thymine [extracellular space] ⇌ H+ [cytosol] + Thymine [cytosol]

61. Trehalose transport via PEP:Pyr PTS (TREpts), EC 2.7.1.69
   Phosphoenolpyruvate [cytosol] + Trehalose [extracellular space] → Pyruvate [cytosol] + Alpha,alpha'-Trehalose 6-phosphate [cytosol]

62. Citrate transport in via Zn complex (CITt15)
   Citrate [extracellular space] + H+ [extracellular space] + Zinc [extracellular space] → Citrate [cytosol] + H+ [cytosol] + Zinc [cytosol]

63. Zinc transport out via antiport (ZN2t4)
   Zinc [cytosol] + H+ [extracellular space] + Potassium [extracellular space] → H+ [cytosol] + Potassium [cytosol] + Zinc [extracellular space]
   Genes: WP_066820980.1

64. Copper transport via ABC system (Cuabc), EC 3.6.3.4
   ATP [cytosol] + H2O [cytosol] + Cu2+ [extracellular space] → ADP [cytosol] + Cu2+ [cytosol] + H+ [cytosol] + Phosphate [cytosol]
   Genes: WP_066827235.1

65. Copper export via ATPase (Cut1), EC 3.6.3.4
   ATP [cytosol] + Cu2+ [cytosol] + H2O [cytosol] → ADP [cytosol] + H+ [cytosol] + Phosphate [cytosol] + Cu2+ [extracellular space]
   Genes: WP_066827235.1 or WP_084250143.1

Genes: WP_066819886.1, WP_066820963.1, WP_066823486.1, WP_066826015.1, WP_066819351.1, WP_066819513.1, WP_066827708.1, WP_066820980.1, WP_066826226.1, WP_066822134.1, WP_066827235.1, WP_084250143.1, WP_066816490.1, WP_066819655.1, WP_084250288.1, WP_066824192.1, WP_066826345.1, WP_066822492.1, WP_066816822.1, WP_084250238.1, WP_066816089.1, WP_066816022.1, WP_066819512.1, WP_066819740.1, WP_084250036.1, WP_066816580.1, WP_066820036.1, WP_066827157.1, WP_084250297.1, WP_066820124.1, WP_066826833.1, WP_084250495.1, WP_084250079.1, WP_066827085.1, WP_066820511.1, WP_066816398.1, WP_066819188.1, WP_066819287.1, WP_066819295.1, WP_084250117.1